A KEGG organism pathway
Organism: Acidithiobacillus caldus ATCC 51756 (Prokaryotes > Bacteria > other Pseudomonadota > Acidithiobacillus)
Genes are placed on KEGG's reference pathway by orthology. The organism may not use every step.

[Genes]
* Acaty_c0527: poly-beta-1,6-N-acetyl-D-glucosamine synthase [K11936; EC 2.4.1.-]
* Acaty_c0808: Serine acetyltransferase [K00640; EC 2.3.1.30]

Name of this pathway: Exopolysaccharide biosynthesis - Acidithiobacillus caldus ATCC 51756
KEGG pathway acz00543
Class: Metabolism > Glycan biosynthesis and metabolism

Extracellular polysaccharides or exopolysaccharides (EPS) are diverse macromolecules synthesized by microorganisms and secreted into the surrounding environment. Major parts of biofilms for bacterial communities are formed by exopolysaccharides, such as colonic acid, alginate, Psl polysaccharide, poly-N-acetyl-glucosamine and vibrio polysaccharide. Other examples of EPSs include amylovoran and stewartan in plant-pathogenic bacteria, as well as industrially used xanthan.
